One subsystem of EMBL GEMs Thermoactinomyces daqus H 18, a genome-scale metabolic model of Thermoactinomyces daqus H 18: 3 reactions and 5 genes.
The model file names no subsystems; reactions are grouped by the subsystem or pathway that their identifiers have in BiGG, VMH, KEGG or MetaCyc, so a group may be only a fragment of its pathway.

- 2-Oxoglutarate + CoA + H+ + Oxidized ferredoxin => CO2 + Succinyl-CoA + Reduced ferredoxin in the cytosol. 2-oxoglutarate synthase (rev) (EC 1.2.7.3), encoded by WP_033099679.1 and WP_033099680.1.
- ATP + Bicarbonate + Pyruvate => ADP + H+ + Oxaloacetate + Phosphate in the cytosol. Pyruvate carboxylase (EC 6.4.1.1), encoded by WP_033100228.1 or WP_033100302.1.
- NAD+ + Dihydrolipoamide => H+ + NADH + Lipoamide in the cytosol. Pyruvate dehydrogenase (dihydrolipoamide dehydrogenase) reversible (EC 1.8.1.4), encoded by WP_033100118.1.

Subsystem: TCA cycle